MapMan bin: Solute transport > primary active transport > V-type ATPase complex > peripheral V1 subcomplex > subunit H
Species: Tarenaya hassleriana
Database: MapMan bin assignment (PLAZA 5.0)
Identifier: 24.1.1.2.8
Parent bin: Solute transport > primary active transport > V-type ATPase complex > peripheral V1 subcomplex

Genes assigned to this bin (2):
- THA.LOC104819563
- THA.LOC104804387
